# Glycine, serine and threonine metabolism - Desulfoluna limicola
KEGG pathway dek00260
Organism: Desulfoluna limicola (Prokaryotes > Bacteria > Thermodesulfobacteriota > Desulfoluna)
Projected from a reference pathway through KEGG orthologs, so not all of it need apply to this organism.
Class: Metabolism > Amino acid metabolism

## Threonine biosynthesis, aspartate => homoserine => threonine (module M00018, complete in this genome)
1) L-Aspartate => 4-Phospho-L-aspartate. ATP + L-Aspartate <=> ADP + 4-Phospho-L-aspartate (R00480, EC 2.7.2.4). Catalysed by aspartate kinase: DSLASN_20190, DSLASN_26390, DSLASN_39690.
2) 4-Phospho-L-aspartate => L-Aspartate 4-semialdehyde. L-Aspartate 4-semialdehyde + Orthophosphate + NADP+ <=> 4-Phospho-L-aspartate + NADPH + H+ (R02291, EC 1.2.1.11). Catalysed by aspartate-semialdehyde dehydrogenase: asd-1 (DSLASN_37660).
3) L-Aspartate 4-semialdehyde <=> L-Homoserine. L-Homoserine + NAD+ <=> L-Aspartate 4-semialdehyde + NADH + H+ (R01773, EC 1.1.1.3). Catalysed by homoserine dehydrogenase: hom (DSLASN_23870). Alternatively: L-Homoserine + NADP+ <=> L-Aspartate 4-semialdehyde + NADPH + H+ (R01775, EC 1.1.1.3). Catalysed by homoserine dehydrogenase: hom.
4) L-Homoserine => O-Phospho-L-homoserine. ATP + L-Homoserine <=> ADP + O-Phospho-L-homoserine (R01771, EC 2.7.1.39). Catalysed by phosphoserine / homoserine phosphotransferase: thrH (DSLASN_23890).
5) O-Phospho-L-homoserine => L-Threonine. O-Phospho-L-homoserine + H2O <=> L-Threonine + Orthophosphate (R01466, EC 4.2.3.1). Catalysed by threonine synthase: DSLASN_34370, thrC (DSLASN_35000).

## Ectoine biosynthesis, aspartate => ectoine (module M00033, complete in this genome)
1) L-Aspartate => 4-Phospho-L-aspartate. Reaction R00480 (DSLASN_20190, DSLASN_26390, DSLASN_39690), as in step 1 of module M00018.
2) 4-Phospho-L-aspartate => L-Aspartate 4-semialdehyde. Reaction R02291 (asd-1), as in step 2 of module M00018.
3) L-Aspartate 4-semialdehyde => L-2,4-Diaminobutanoate. L-Glutamate + L-Aspartate 4-semialdehyde <=> 2-Oxoglutarate + L-2,4-Diaminobutanoate (R06977, EC 2.6.1.76). Catalysed by diaminobutyrate-2-oxoglutarate transaminase: ectB (DSLASN_26370).
4) L-2,4-Diaminobutanoate => N(gamma)-Acetyldiaminobutyrate. L-2,4-Diaminobutanoate + Acetyl-CoA <=> N(gamma)-Acetyldiaminobutyrate + CoA (R06978, EC 2.3.1.178). Catalysed by L-2,4-diaminobutyric acid acetyltransferase: ectA (DSLASN_26360).
5) N(gamma)-Acetyldiaminobutyrate => Ectoine. N(gamma)-Acetyldiaminobutyrate <=> H2O + Ectoine (R06979, EC 4.2.1.108). Catalysed by L-ectoine synthase: ectC (DSLASN_26380).

## Glycine cleavage system (module M00621, complete in this genome)
1) Glycine + Lipoylprotein <=> [Protein]-S8-aminomethyldihydrolipoyllysine + CO2 (R03425, EC 1.4.4.2). Catalysed by glycine cleavage system P protein (glycine dehydrogenase) subunit 1: gcvPA (DSLASN_21540); glycine cleavage system P protein (glycine dehydrogenase) subunit 2: gcvPB (DSLASN_21530).
2) [Protein]-S8-aminomethyldihydrolipoyllysine + Tetrahydrofolate <=> Dihydrolipoylprotein + 5,10-Methylenetetrahydrofolate + Ammonia (R04125, EC 2.1.2.10). Catalysed by glycine cleavage system T protein (aminomethyltransferase): gcvT (DSLASN_21560).
3) Dihydrolipoylprotein => Lipoylprotein. Dihydrolipoylprotein + NAD+ <=> Lipoylprotein + NADH + H+ (R03815, EC 1.8.1.4). Catalysed by dihydrolipoyl dehydrogenase: DSLASN_21580.
4) From the substrate of step 2: Glycine + Tetrahydrofolate => Ammonia + 5,10-Methylenetetrahydrofolate. Glycine + Tetrahydrofolate + NAD+ <=> 5,10-Methylenetetrahydrofolate + Ammonia + CO2 + NADH + H+ (R01221, EC 1.4.1.27). Catalysed by glycine cleavage system P protein (glycine dehydrogenase) subunit 1: gcvPA; glycine cleavage system P protein (glycine dehydrogenase) subunit 2: gcvPB; dihydrolipoyl dehydrogenase: DSLASN_21580; glycine cleavage system T protein (aminomethyltransferase): gcvT; glycine cleavage system H protein: gcvH_1 (DSLASN_13860), gcvH-2 (DSLASN_13930), gcvH_2 (DSLASN_21550).

## Serine biosynthesis, glycerate-3P => serine (module M00020, partly present)
1) 3-Phospho-D-glycerate <=> 3-Phosphonooxypyruvate. Reaction R01513. No gene is listed for this step.
2) 3-Phosphonooxypyruvate <=> O-Phospho-L-serine. O-Phospho-L-serine + 2-Oxoglutarate <=> 3-Phosphonooxypyruvate + L-Glutamate (R04173, EC 2.6.1.52). Catalysed by phosphoserine aminotransferase: serC (DSLASN_32890).
3) O-Phospho-L-serine => L-Serine. O-Phospho-L-serine + H2O <=> L-Serine + Orthophosphate (R00582, EC 3.1.3.3). Catalysed by phosphoserine phosphatase: serB (DSLASN_34440); phosphoserine / homoserine phosphotransferase: thrH.

## Further reactions
* Glycine <=> L-Serine. 5,10-Methylenetetrahydrofolate + Glycine + H2O <=> Tetrahydrofolate + L-Serine (R00945, EC 2.1.2.1). Catalysed by glycine hydroxymethyltransferase: glyA (DSLASN_36520).
* L-Serine => Pyruvate. L-Serine <=> Pyruvate + Ammonia (R00220, EC 4.3.1.17). Catalysed by L-serine dehydratase: DSLASN_09670, DSLASN_24280.
* L-Threonine <=> Glycine. L-Threonine <=> Glycine + Acetaldehyde (R00751, EC 4.1.2.48). Catalysed by threonine aldolase: ltaE (DSLASN_33370).
* Betaine => N,N-Dimethylglycine. Betaine + Co(I) corrinoid protein <=> N,N-Dimethylglycine + Methyl-Co(III) corrinoid protein (R12787, EC 2.1.1.376). Catalysed by glycine betaine---corrinoid protein Co-methyltransferase: DSLASN_08550.
* Glycine <=> L-2-Amino-3-oxobutanoic acid. Acetyl-CoA + Glycine <=> CoA + L-2-Amino-3-oxobutanoic acid (R00371, EC 2.3.1.29). Catalysed by glycine C-acetyltransferase: kbl (DSLASN_49260).
* Glycine <=> L-Allothreonine. L-Allothreonine <=> Glycine + Acetaldehyde (R06171, EC 4.1.2.48). Catalysed by threonine aldolase: ltaE.
* L-Threonine => L-2-Amino-3-oxobutanoic acid. L-Threonine + NAD+ <=> L-2-Amino-3-oxobutanoic acid + NADH + H+ (R01465, EC 1.1.1.103). Catalysed by threonine 3-dehydrogenase: tdh (DSLASN_49270).
* L-Serine <=> D-Serine (R00589, EC 5.1.1.10). Catalysed by amino-acid racemase: ygeA (DSLASN_07380).
* L-Serine => Phosphatidylserine. CDP-diacylglycerol + L-Serine <=> CMP + Phosphatidylserine (R01800, EC 2.7.8.8). Catalysed by CDP-diacylglycerol---serine O-phosphatidyltransferase: pssA (DSLASN_14390).
* L-Serine => L-Tryptophan. L-Serine + Indoleglycerol phosphate <=> L-Tryptophan + D-Glyceraldehyde 3-phosphate + H2O (R02722, EC 4.2.1.20). Catalysed by tryptophan synthase alpha chain: trpA (DSLASN_08080); tryptophan synthase beta chain: trpB (DSLASN_08090), trpB2 (DSLASN_42360).
* D-Glycerate <=> Hydroxypyruvate. D-Glycerate + NAD+ <=> Hydroxypyruvate + NADH + H+ (R01388, EC 1.1.1.29). Catalysed by glycerate dehydrogenase: DSLASN_46690.
* D-Glycerate => 2-Phospho-D-glycerate. D-Glycerate + ATP <=> 2-Phospho-D-glycerate + ADP (R08572, EC 2.7.1.165). Catalysed by glycerate 2-kinase: DSLASN_46730.
* 2-Phospho-D-glycerate <=> 3-Phospho-D-glycerate (R01518, EC 5.4.2.12). Catalysed by 2,3-bisphosphoglycerate-independent phosphoglycerate mutase: gpmI_1 (DSLASN_07390), gpmI_2 (DSLASN_40090).

## Modules complete in this genome
* Ectoine biosynthesis, aspartate => ectoine (M00033)
* Threonine biosynthesis, aspartate => homoserine => threonine (M00018)
* Glycine cleavage system (M00621)
